Methylophilus_sp__Leaf414_SEED_model (roschlec/phdproject), a genome-scale metabolic model of Methylophilus sp. Leaf414: subsystems with one or two reactions
The model file names no subsystems; reactions are grouped by the subsystem or pathway that their identifiers have in BiGG, VMH, KEGG or MetaCyc, so a group may be only a fragment of its pathway.

Biosynthesis of siderophore group nonribosomal peptides
1. Isochorismate pyruvate-hydrolase (rxn02177_c0), EC 3.3.2.1
   H2O + Isochorismate => Pyruvate + 2,3-Dihydroxy-2,3-dihydrobenzoate  (cytosol_0)
   Genes: fig|6666666.367529.peg.2613 or fig|6666666.367529.peg.338

Limonene and pinene degradation
1. trans-2-Methyl-5-isopropylhexa-2,5-dienal dehydrogenase (rxn04271_c0), EC 1.2.1.-
   H2O + NAD + trans-2-Methyl-5-isopropylhexa-2,5-dienal <=> NADH + 2 H+ + trans-2-Methyl-5-isopropylhexa-2,5-dienoic acid  (cytosol_0)
   Genes: fig|6666666.367529.peg.2468
2. cis-2-Methyl-5-isopropylhexa-2,5-dienal dehydrogenase (rxn04270_c0), EC 1.2.1.-
   H2O + NAD + cis-2-Methyl-5-isopropylhexa-2,5-dienal <=> NADH + 2 H+ + cis-2-Methyl-5-isopropylhexa-2,5-dienoic acid  (cytosol_0)
   Genes: fig|6666666.367529.peg.2468

superpathway of purines degradation in plants
1. Guanosine aminohydrolase (rxn01547_c0), EC 3.5.4.15
   H2O + H+ + Guanosine <=> NH3 + Xanthosine  (cytosol_0)
   Genes: fig|6666666.367529.peg.1388

(aminomethyl)phosphonate degradation
1. diphosphate phosphohydrolase (rxn00001_c0), EC 3.6.1.1
   H2O + PPi => 2 Phosphate + H+  (cytosol_0)
   Genes: fig|6666666.367529.peg.2889

Phosphonate and phosphinate metabolism
1. CTP:ethanolamine-phosphate cytidylyltransferase (rxn02961_c0), EC 2.7.7.14
   CTP + Ciliatine <=> PPi + H+ + CMPciliatine  (cytosol_0)
   Genes: fig|6666666.367529.peg.2053

Nitrogen metabolism
1. ammonium-hydroxide:NADP+ oxidoreductase (rxn00568_c0), EC 1.6.6.-, 1.7.1.15, 1.7.1.4
   3 NADH + 5 H+ + Nitrite => 2 H2O + 3 NAD + NH3  (cytosol_0)
   Genes: unknown gene and fig|6666666.367529.peg.2009 and fig|6666666.367529.peg.2008
2. Nitrite reductase NADPH (rxn00569_c0), EC 1.7.1.4
   3 NADPH + 5 H+ + Nitrite => 2 H2O + 3 NADP + NH3  (cytosol_0)
   Genes: fig|6666666.367529.peg.2009 or fig|6666666.367529.peg.2008

pyruvate fermentation to opines
1. N D 1 carboxyethyl beta alanine NAD plus oxidoreductase beta alanine forming (rxn00655_c0), EC 1.5.1.26
   H2O + NAD + beta-Alanopine <=> NADH + Pyruvate + H+ + beta-Alanine  (cytosol_0)
   Genes: fig|6666666.367529.peg.371

Carbon fixation pathways in prokaryotes
1. 3S citryl CoA oxaloacetate lyase acetyl CoA forming (rxn00259_c0), EC 4.1.3.34
   (3S)-Citryl-CoA <=> Acetyl-CoA + Oxaloacetate + H+  (cytosol_0)
   Genes: fig|6666666.367529.peg.2403
2. Succinate:(acceptor) oxidoreductase (rxn00288_c0), EC 1.3.99.1
   Fumarate + FADH2 => FAD + Succinate + H+  (cytosol_0)
   Genes: fig|6666666.367529.peg.2286 or fig|6666666.367529.peg.2287 or (fig|6666666.367529.peg.2288 and fig|6666666.367529.peg.2289 and unknown gene)

poly(ribitol phosphate) wall teichoic acid biosynthesis I (B. subtilis)
1. UDP N acetyl D mannosamine N acetyl beta D glucosaminyldiphosphoundecaprenol beta 1 4 N acetylmannosaminyltransferase (rxn03852_c0), EC 2.4.1.187
   UDP-N-acetyl-D-mannosamine + Undecaprenyl diphospho N-acetyl-glucosamine <=> UDP + N-Acetyl-beta-D-mannosaminyl-1,4-N-acetyl-D- glucosaminyldiphosphoundecaprenol  (cytosol_0)
   Genes: fig|6666666.367529.peg.2524

Steroid biosynthesis
1. rxn07312 (rxn07312_c0), EC 2.1.1.41
   S-Adenosyl-L-methionine + Cycloartenol <=> S-Adenosyl-homocysteine + H+ + 24-Methylenecycloartanol  (cytosol_0)
   Genes: fig|6666666.367529.peg.209
2. S-Adenosyl-L-methionine:zymosterol C-methyltransferase (rxn03063_c0), EC 2.1.1.41
   S-Adenosyl-L-methionine + Zymosterol <=> S-Adenosyl-homocysteine + H+ + Fecosterol  (cytosol_0)
   Genes: fig|6666666.367529.peg.209

Butirosin and neomycin biosynthesis
1. FMNH2:NAD+ oxidoreductase (rxn03974_c0), EC 1.5.1.-, 1.5.1.29, 1.5.1.39
   NADH + FMN + 2 H+ => NAD + FMNH2  (cytosol_0)
   Genes: fig|6666666.367529.peg.811

Clavulanic acid biosynthesis
1. rxn03762 (rxn03762_c0), EC 2.5.1.66
   L-Arginine + Glyceraldehyde3-phosphate <=> Phosphate + H+ + L-N2-(2-Carboxyethyl)arginine  (cytosol_0)
   Genes: fig|6666666.367529.peg.1378

1,3-propanediol biosynthesis (engineered)
1. D-glucose transport in via proton symport (rxn05573_c0)
   D-Glucose [extracellular_0] + H+ [extracellular_0] <=> D-Glucose [cytosol_0] + H+ [cytosol_0]
   Genes: fig|6666666.367529.peg.2192

Arachidonic acid metabolism
1. Glutathione: 15-HPETE oxidoreductase (rxn04841_c0), EC 1.11.1.9
   2 GSH + 15(S)-HPETE <=> H2O + Oxidized glutathione + 15(S)-HETE  (cytosol_0)
   Genes: fig|6666666.367529.peg.48
2. Glutathione: 5-HPETE oxidoreductase (rxn04840_c0), EC 1.11.1.9
   2 GSH + 5(S)-HPETE <=> H2O + Oxidized glutathione + 5-HETE  (cytosol_0)
   Genes: fig|6666666.367529.peg.48

Ether lipid metabolism
1. rxn07261 (rxn07261_c0), EC 2.7.8.1
   CMP + 2 H+ + Plasmenylethanolamine <=> CDPethanolamine + 1-Alkenyl-2-acylglycerol  (cytosol_0)
   Genes: fig|6666666.367529.peg.1575
2. CDPethanolamine 1 alkyl 2 acylglycerol ethanolaminephosphotransferase (rxn07100_c0), EC 2.7.8.1
   CDPethanolamine + 1-Alkyl-2-acylglycerol <=> CMP + 2 H+ + 1-Alkyl-2-acylglycerophosphoethanolamine  (cytosol_0)
   Genes: fig|6666666.367529.peg.1575

Indole alkaloid biosynthesis
1. S Adenosyl L methionine 16 methoxy 2 3 dihydro 3 hydroxytabersonine N methyltransferase (rxn02819_c0), EC 2.1.1.99
   S-Adenosyl-L-methionine + 16-Methoxy-2,3-dihydro-3-hydroxytabersonine <=> S-Adenosyl-homocysteine + H+ + Deacetoxyvindoline  (cytosol_0)
   Genes: fig|6666666.367529.peg.1717

superoxide radicals degradation
1. Superoxide:superoxide oxidoreductase (rxn00206_c0), EC 1.15.1.1
   2 H+ + 2 O2- => O2 + H2O2  (cytosol_0)
   Genes: fig|6666666.367529.peg.1350 or fig|6666666.367529.peg.2220

superpathway of chorismate metabolism
1. GTP 7,8-8,9-dihydrolase (rxn00299_c0), EC 3.5.4.16
   H2O + GTP => Formate + H+ + 7,8-Dihydroneopterin 3'-triphosphate  (cytosol_0)
   Genes: fig|6666666.367529.peg.2871
2. 1,4-dihydroxy-2-naphthoate octaprenyltransferase (rxn08333_c0), EC 2.5.1.74
   Farnesylfarnesylgeraniol + 1-4-Dihydroxy-2-naphthoate => CO2 + 2-Demethylmenaquinol 8 + PPi  (cytosol_0)
   Genes: unknown gene

TCA cycle VII (acetate-producers)
1. FAD dependent malate dehydrogenase (rxn08900_c0), EC 1.1.5.4, 1.1.99.16
   L-Malate + Ubiquinone-8 => Oxaloacetate + Ubiquinol-8  (cytosol_0)
   Genes: fig|6666666.367529.peg.2454

Flavone and flavonol biosynthesis
1. S Adenosyl L methionine 5 7 4 trihydroxyflavone 4 O methyltransferase (rxn02548_c0), EC 2.1.1.75
   S-Adenosyl-L-methionine + Apigenin <=> S-Adenosyl-homocysteine + H+ + Acacetin  (cytosol_0)
   Genes: fig|6666666.367529.peg.1599

Butanoate metabolism
1. Acetoin racemase (rxn02115_c0), EC 5.1.2.4
   ACTN <=> (S)-Acetoin  (cytosol_0)
   Genes: fig|6666666.367529.peg.972
2. Acetoacetate:CoA ligase (AMP-forming) (rxn00988_c0), EC 6.2.1.16
   ATP + CoA + Acetoacetate => PPi + AMP + H+ + Acetoacetyl-CoA  (cytosol_0)
   Genes: unknown gene and (fig|6666666.367529.peg.710 or fig|6666666.367529.peg.809)

rubber biosynthesis
1. Farnesyl diphosphate Isopentenyl diphosphate farnesyl cistransferase (rxn03843_c0), EC 2.5.1.-
   Isopentenyldiphosphate + Farnesyldiphosphate => PPi + H+ + trans,trans,cis-Geranylgeranyl diphosphate  (cytosol_0)
   Genes: fig|6666666.367529.peg.433

Lipid A-core biosynthesis (E. coli K-12)
1. heptosyltransferase I (LPS core synthesis) (rxn08710_c0), EC 2.4.-.-
   3 H+ + ADP-L-glycero-D-manno-heptose + kdo2-lipid a => heptosyl-kdo2-lipidA + ADP  (cytosol_0)
   Genes: unknown gene
2. heptosyltransferase II (LPS core synthesis) (rxn08711_c0), EC 2.-.-.-
   ADP-L-glycero-D-manno-heptose + heptosyl-kdo2-lipidA <=> ADP + heptosyl-heptosyl-kdo2-lipidA  (cytosol_0)
   Genes: fig|6666666.367529.peg.2092

sophoraflavanone G biosynthesis
1. dimethylallyl-diphosphate:leachianone-G 2''-dimethylallyltransferase (rxn14090_c0), EC 2.5.1.71
   DMAPP + Leachianone G <=> PPi + H+ + Sophoraflavanone G  (cytosol_0)
   Genes: fig|6666666.367529.peg.2501

Fluorobenzoate degradation
1. nitrile glutathione R transferase (rxn12154_c0), EC 1.14.13.50, 2.5.1.18, 2.7.1.59
   GSH + R-CN <=> H+ + HCN + R-S-Glutathione  (cytosol_0)
   Genes: fig|6666666.367529.peg.386

glycerol degradation V
1. Phosphoenolpyruvate:glycerone phosphotransferase (rxn00745_c0), EC 2.7.1.121
   Phosphoenolpyruvate + Glycerone <=> Pyruvate + Glycerone-phosphate  (cytosol_0)
   Genes: fig|6666666.367529.peg.438 or fig|6666666.367529.peg.439

Fatty Acid Degradation
1. primary_alcohol:NAD+ oxidoreductase (rxn05871_c0), EC 1.1.1.1, 1.1.1.71
   NAD + 1-Alcohol <=> NADH + H+ + RCHO  (cytosol_0)
   Genes: fig|6666666.367529.peg.1772

heterolactic fermentation
1. rxn11040 (rxn11040_c0), EC 1.1.1.343, 1.1.1.44
   NAD + 6-Phospho-D-gluconate <=> NADH + CO2 + D-Ribulose5-phosphate  (cytosol_0)
   Genes: fig|6666666.367529.peg.367 or fig|6666666.367529.peg.2639

superpathway of phospholipid biosynthesis II (plants)
1. CTP:N-methylethanolamine-phosphate cytidylyltransferase (rxn02421_c0), EC 2.7.7.57
   CTP + N-Methylethanolamine phosphate <=> PPi + CDP-N-methylethanolamine  (cytosol_0)
   Genes: fig|6666666.367529.peg.1880

ATP biosynthesis
1. F1 ATPase (rxn10042_c0), EC 3.6.3.14, 7.1.2.2
   ADP [cytosol_0] + Phosphate [cytosol_0] + 4 H+ [extracellular_0] <=> H2O [cytosol_0] + ATP [cytosol_0] + 3 H+ [cytosol_0]
   Genes: unknown gene and fig|6666666.367529.peg.1006 and fig|6666666.367529.peg.1014 and unknown gene and fig|6666666.367529.peg.1007 and fig|6666666.367529.peg.1010 and unknown gene and fig|6666666.367529.peg.1008 and fig|6666666.367529.peg.1009

adenosylcobalamin biosynthesis II (aerobic)
1. S-adenosyl-L-methionine:uroporphyrinogen-III C-methyltransferase (rxn05005_c0), EC 2.1.1.107
   S-Adenosyl-L-methionine + UroporphyrinogenIII <=> S-Adenosyl-homocysteine + H+ + Precorrin 1  (cytosol_0)
   Genes: fig|6666666.367529.peg.1826 or fig|6666666.367529.peg.2012
2. S-adenosyl-L-methionine:precorrin-1 C-methyltransferase (rxn05006_c0), EC 2.1.1.107
   S-Adenosyl-L-methionine + Precorrin 1 <=> S-Adenosyl-homocysteine + Precorrin 2  (cytosol_0)
   Genes: fig|6666666.367529.peg.2012 or fig|6666666.367529.peg.1826

D-Alanine metabolism
1. alanine racemase (rxn00283_c0), EC 5.1.1.1
   L-Alanine <=> D-Alanine  (cytosol_0)
   Genes: fig|6666666.367529.peg.391
2. D-AlanineD-Alanine ligase (ADP-forming) (rxn00851_c0), EC 6.3.2.4
   ATP + 2 D-Alanine => Ala-Ala + Phosphate + ADP + H+  (cytosol_0)
   Genes: unknown gene

Caprolactam degradation
1. Cyclohexylamine:oxygen oxidoreductase (deaminating) (rxn01600_c0), EC 1.4.3.12
   H2O + O2 + Cyclohexanamine <=> NH3 + H2O2 + Cyclohexanone  (cytosol_0)
   Genes: fig|6666666.367529.peg.1848

aerobic respiration I (cytochrome c)
1. dihydronicotinamide adenine dinucleotide coenzyme Q reductase (rxn08975_c0), EC 1.6.5.2, 1.6.5.3, 1.6.5.9
   NADH + H+ + Ubiquinone-8 => NAD + Ubiquinol-8  (cytosol_0)
   Genes: fig|6666666.367529.peg.1542
2. fumarate reductase complex ie FRD involved in anaerobic respiration repressed in aerobic respiration (rxn09272_c0), EC 1.3.5.1, 1.3.99.1
   Succinate + Ubiquinone-8 <=> Fumarate + Ubiquinol-8  (cytosol_0)
   Genes: fig|6666666.367529.peg.2288 or unknown genes and fig|6666666.367529.peg.2286 and unknown genes and fig|6666666.367529.peg.2287) or (fig|6666666.367529.peg.2288 and fig|6666666.367529.peg.2289)

Cyanoamino acid metabolism
1. (Z)-phenylacetaldehyde-oxime hydro-lyase (rxn07454_c0), EC 4.99.1.7
   (Z)-Phenylacetaldehyde oxime <=> H2O + Benzyl cyanide  (cytosol_0)
   Genes: fig|6666666.367529.peg.391

ophiobolin F biosynthesis
1. geranylgeranyl diphosphate isopentenyl diphosphate transtransferase (rxn05287_c0), EC 2.5.1.81
   Isopentenyldiphosphate + Geranylgeranyl diphosphate => PPi + H+ + pendp  (cytosol_0)
   Genes: fig|6666666.367529.peg.584

Glycosphingolipid biosynthesis - ganglio series
1. CMP N acetylneuraminate alpha N acetylneuraminyl 2 3 beta D galactoside alpha 2 8 N acetylneuraminyltransferase (rxn06735_c0), EC 2.4.99.8
   CMP-N-acetylneuraminate + GM3 <=> CMP + H+ + GD3  (cytosol_0)
   Genes: fig|6666666.367529.peg.2873

Retinol metabolism
1. Retinol:NAD+ oxidoreductase (rxn01530_c0), EC 1.1.1.1, 1.1.1.105
   NAD + Retinol <=> NADH + H+ + Retinal  (cytosol_0)
   Genes: fig|6666666.367529.peg.1772

long-chain fatty acid activation
1. acyl coenzyme A ligase (rxn09449_c0), EC 6.2.1.3
   ATP + CoA + ocdca => PPi + AMP + H+ + strcoa  (cytosol_0)
   Genes: fig|6666666.367529.peg.809 or fig|6666666.367529.peg.710
2. acyl coenzyme A ligase (rxn05736_c0), EC 6.2.1.3
   ATP + CoA + Myristic acid => PPi + AMP + H+ + Myristoyl-CoA  (cytosol_0)
   Genes: fig|6666666.367529.peg.809 or fig|6666666.367529.peg.710

L-lysine biosynthesis V
1. rxn04658 (rxn04658_c0), EC 1.2.1.-
   NADPH + H+ + N2-Acetyl-L-aminoadipyl-delta-phosphate => NADP + Phosphate + N2-Acetyl-L-aminoadipate semialdehyde  (cytosol_0)
   Genes: fig|6666666.367529.peg.2468

Sesquiterpenoid and triterpenoid biosynthesis
1. 2E 6E farnesyl diphosphate lyase 3E 6E alpha farnesene forming (rxn14294_c0), EC 4.2.3.46
   Farnesyldiphosphate <=> PPi + H+ + alpha-Farnesene  (cytosol_0)
   Genes: fig|6666666.367529.peg.2869

Glycerolipid metabolism
1. Glycerol:NAD+ oxidoreductase (rxn00763_c0), EC 1.1.1.-, 1.1.1.1, 1.1.1.21
   NAD + Glycerol <=> NADH + H+ + D-Glyceraldehyde  (cytosol_0)
   Genes: fig|6666666.367529.peg.1772
2. D-Glyceraldehyde:NAD+ oxidoreductase (rxn01286_c0), EC 1.2.1.3
   H2O + NAD + D-Glyceraldehyde => NADH + 2 H+ + Glycerate  (cytosol_0)
   Genes: fig|6666666.367529.peg.2579

Atrazine degradation
1. biuret amidohydrolase (rxn03849_c0), EC 3.5.1.84
   H2O + Biuret <=> NH3 + Allophanate  (cytosol_0)
   Genes: fig|6666666.367529.peg.384 or fig|6666666.367529.peg.1330

Drug metabolism - other enzymes
1. 5 fluorouridine monophosphate diphosphate phospho alpha D ribosyl transferase (rxn11759_c0), EC 2.4.2.10
   PRPP + 5-FU <=> PPi + 5-Fluorouridine monophosphate  (cytosol_0)
   Genes: fig|6666666.367529.peg.2478
2. 5'-deoxy-5-fluorocytidine aminohydrolase (rxn11749_c0), EC 3.5.4.5
   H2O + H+ + 5'-Deoxy-5-fluorocytidine <=> NH3 + Doxifluridine  (cytosol_0)
   Genes: fig|6666666.367529.peg.1184

Styrene degradation
1. AMID5 (rxn03839_c0), EC 3.5.1.4
   H2O + Acrylamide => NH3 + Acrylate  (cytosol_0)
   Genes: fig|6666666.367529.peg.2023

sedoheptulose bisphosphate bypass
1. ATP:Sedoheptulose 7-phosphate 1-phosphotransferase (rxn01343_c0), EC 2.7.1.11
   ATP + Sedoheptulose7-phosphate <=> ADP + H+ + Sedoheptulose 1,7-bisphosphate  (cytosol_0)
   Genes: fig|6666666.367529.peg.1716

L-cysteine degradation III
1. 3-mercaptopyruvate:cyanide sulfurtransferase (rxn02230_c0), EC 2.8.1.2
   HCN + Mercaptopyruvate <=> Pyruvate + H+ + Thiocyanate  (cytosol_0)
   Genes: fig|6666666.367529.peg.2854

superpathway of purine nucleotides de novo biosynthesis II
1. glycinamide ribonucleotide transformylase (rxn04783_c0), EC 2.1.2.-
   ATP + Formate + GAR => ADP + Phosphate + H+ + N-Formyl-GAR  (cytosol_0)
   Genes: fig|6666666.367529.peg.90

pentose phosphate pathway (oxidative branch) I
1. D glucose 6 phosphate NADP plus 1 oxidoreductase (rxn00604_c0), EC 1.1.1.363, 1.1.1.49
   NADP + D-glucose-6-phosphate <=> NADPH + H+ + 6-phospho-D-glucono-1-5-lactone  (cytosol_0)
   Genes: fig|6666666.367529.peg.368

L-leucine degradation I
1. 4 methyl 2 oxopentanoate NAD plus oxidoreductase CoA mehtylpropanoylating (rxn01207_c0), EC 1.2.1.25
   CoA + NAD + 4MOP => NADH + Isovaleryl-CoA + CO2  (cytosol_0)
   Genes: unknown gene

superpathway of (Kdo)2-lipid A biosynthesis
1. D arabinose 5 phosphate aldose ketose isomerase (rxn01117_c0), EC 5.3.1.13
   D-Ribulose5-phosphate => D-Arabinose5-phosphate  (cytosol_0)
   Genes: unknown gene

L-isoleucine degradation I
1. S 3 methyl 2 oxopentanoate NAD plus 2 oxidoreductase CoA methylbutanoylating (rxn02269_c0), EC 1.2.1.-, 1.2.1.25
   3MOP + CoA + NAD => NADH + 2-Methylbutyryl-CoA + CO2  (cytosol_0)
   Genes: unknown gene